Exopolysaccharide biosynthesis - Paenibacillus graminis
KEGG pathway pgm00543
Organism: Paenibacillus graminis (Prokaryotes > Bacteria > Bacilli > Paenibacillus)
Projected from a reference pathway through KEGG orthologs, so not all of it need apply to this organism.
Class: Metabolism > Glycan biosynthesis and metabolism

Extracellular polysaccharides or exopolysaccharides (EPS) are diverse macromolecules synthesized by microorganisms and secreted into the surrounding environment. Major parts of biofilms for bacterial communities are formed by exopolysaccharides, such as colonic acid, alginate, Psl polysaccharide, poly-N-acetyl-glucosamine and vibrio polysaccharide. Other examples of EPSs include amylovoran and stewartan in plant-pathogenic bacteria, as well as industrially used xanthan.

## Genes
  PGRAT_30070: UDP-phosphate N-acetylglucosaminyl 1-phosphate transferase [K02851; EC 2.7.8.33, 2.7.8.35]
  PGRAT_29455: serine acetyltransferase [K00640; EC 2.3.1.30]
